1-deoxy-D-xylulose 5-phosphate biosynthesis in Mycobacterium engbaekii

Class: Metabolic intermediate biosynthesis. Proteins placed by automatic annotation (unreviewed entries).

Sub-pathway: 1-deoxy-D-xylulose 5-phosphate from D-glyceraldehyde 3-phosphate and pyruvate
Step 1 of 1: 1-deoxy-D-xylulose-5-phosphate synthase (EC 2.2.1.7). Genes: dxs (AWC02_03980, A0A1X1U1U6)
  D-glyceraldehyde 3-phosphate + pyruvate + H(+) = 1-deoxy-D-xylulose 5-phosphate + CO2 [RHEA:12605]
